Pathway: Benzoate degradation - Lysobacter gummosus
KEGG pathway lgu00362
Organism: Lysobacter gummosus (Prokaryotes > Bacteria > other Gammaproteobacteria > Lysobacter)
Projected from a reference pathway through KEGG orthologs, so not all of it need apply to this organism.
Class: Metabolism > Xenobiotics biodegradation and metabolism

## Reactions
  2-Oxo-2,3-dihydrofuran-5-acetate => 3-Oxoadipate. 2-Oxo-2,3-dihydrofuran-5-acetate + H2O <=> 3-Oxoadipate (R02991, EC 3.1.1.24). Catalysed by 3-oxoadipate enol-lactonase: pcaD (LG3211_4613).
  2-Hydroxy-2,4-pentadienoate => 4-Hydroxy-2-oxopentanoate. 2-Hydroxy-2,4-pentadienoate + H2O <=> 4-Hydroxy-2-oxopentanoate (R02601, EC 4.2.1.80). Catalysed by 2-keto-4-pentenoate hydratase: LG3211_4620.
  2-Hydroxymuconate semialdehyde => 2-Hydroxymuconate. 2-Hydroxymuconate semialdehyde + NAD+ + H2O <=> 2-Hydroxymuconate + NADH + H+ (R02762, EC 1.2.1.85). Catalysed by aminomuconate-semialdehyde/2-hydroxymuconate-6-semialdehyde dehydrogenase: aldh8a1 (LG3211_2666).
  2-Hydroxymuconate <=> gamma-Oxalocrotonate (R03966, EC 5.3.2.6). Catalysed by 4-oxalocrotonate tautomerase: LG3211_4998.
  3-Oxoadipyl-CoA => Succinyl-CoA + Acetyl-CoA. Succinyl-CoA + Acetyl-CoA <=> CoA + 3-Oxoadipyl-CoA (R00829, EC 2.3.1.16). Catalysed by acetyl-CoA acyltransferase: LG3211_2900.
  3-Hydroxypimeloyl-CoA => 3-Oxopimeloyl-CoA. 3-Hydroxypimeloyl-CoA + NAD+ <=> 3-Oxopimeloyl-CoA + NADH + H+ (R05305, EC 1.1.1.35). Catalysed by 3-hydroxyacyl-CoA dehydrogenase / enoyl-CoA hydratase / 3-hydroxybutyryl-CoA epimerase: LG3211_1745; 3-hydroxyacyl-CoA dehydrogenase: LG3211_2899.
  3-Oxopimeloyl-CoA => Glutaryl-CoA. 3-Oxopimeloyl-CoA + CoA <=> Glutaryl-CoA + Acetyl-CoA (R05586, EC 2.3.1.16). Catalysed by acetyl-CoA acyltransferase: LG3211_2900.
  Glutaryl-CoA => Crotonoyl-CoA. Glutaryl-CoA + Electron-transferring flavoprotein <=> Crotonoyl-CoA + Reduced electron-transferring flavoprotein + CO2 (R02488, EC 1.3.8.6). Catalysed by glutaryl-CoA dehydrogenase: fadE7 (LG3211_3061).
  Crotonoyl-CoA => (S)-3-Hydroxybutanoyl-CoA. (S)-3-Hydroxybutanoyl-CoA <=> Crotonoyl-CoA + H2O (R03026, EC 4.2.1.17). Catalysed by 3-hydroxyacyl-CoA dehydrogenase / enoyl-CoA hydratase / 3-hydroxybutyryl-CoA epimerase: LG3211_1745.
  Acetoacetyl-CoA => Acetyl-CoA. 2 Acetyl-CoA <=> CoA + Acetoacetyl-CoA (R00238, EC 2.3.1.16, 2.3.1.9). Catalysed by acetyl-CoA C-acetyltransferase: LG3211_0328, LG3211_2036; acetyl-CoA acyltransferase: LG3211_2900.
